Organism: Candidatus Electrothrix aarhusensis. Proteins placed by automatic annotation (unreviewed entries).

Sub-pathway: prephenate from chorismate
Step 1 of 1: chorismate mutase (EC 5.4.99.5); prephenate dehydratase (EC 4.2.1.51). Genes: H206_03774 (A0A3S3U857)
  chorismate = prephenate [RHEA:13897]
  prephenate + H(+) = 3-phenylpyruvate + CO2 + H2O [RHEA:21648]

Pathway: prephenate biosynthesis (metabolic intermediate biosynthesis) in Candidatus Electrothrix aarhusensis.
